Peptidoglycan recycling in Moraxella caviae

Class: Cell wall biogenesis. Proteins placed by automatic annotation (unreviewed entries).

Member: anhydro-N-acetylmuramic acid kinase (EC 2.7.1.170). Genes: anmK (B0181_08640, A0A1S9ZXL5)
  1,6-anhydro-N-acetyl-beta-muramate + ATP + H2O = N-acetyl-D-muramate 6-phosphate + ADP + H(+) [RHEA:24952]
Member: UDP-N-acetylmuramate L-alanyl-gamma-D-glutamyl-meso-2,6-diaminoheptanedioate ligase (EC 6.3.2.45). Genes: mpl (B0181_00720, A0A1T0AC39)
  UDP-N-acetyl-alpha-D-muramate + L-alanyl-gamma-D-glutamyl-meso-2,6-diaminopimelate + ATP = UDP-N-acetyl-alpha-D-muramoyl-L-alanyl-gamma-D-glutamyl-meso-2,6-diaminopimelate + ADP + phosphate + H(+) [RHEA:29563]
Other members. Genes: nagZ (B0181_00160, A0A1T0ACR3)
